Organism: Triticum dicoccoides
Source: MapMan bin assignment (PLAZA 5.0)

Genes assigned to this bin (4):
LOC119358665, LOC119316129, LOC119270649, LOC119278858

MapMan bin: External stimuli response > gravity > sensing and signalling > regulatory protein factor (RLD)
Identifier: 26.3.1.3
Parent bin: External stimuli response > gravity > sensing and signalling
